L-threonine biosynthesis in Lentilactobacillus farraginis DSM 18382 = JCM 14108

Class: Amino-acid biosynthesis. Proteins placed by automatic annotation (unreviewed entries).

Sub-pathway: L-threonine from L-aspartate
Step 1 of 5: aspartate kinase (EC 2.7.2.4). Genes: FD41_GL001692 (X0P9N9), FD41_GL002641 (A0A0R1VZU8)
  L-aspartate + ATP = 4-phospho-L-aspartate + ADP [RHEA:23776]
Step 2 of 5: aspartate-semialdehyde dehydrogenase (EC 1.2.1.11). Genes: asd (FD41_GL001685, X0QAI4)
  L-aspartate 4-semialdehyde + phosphate + NADP(+) = 4-phospho-L-aspartate + NADPH + H(+) [RHEA:24284]
Step 3 of 5: homoserine dehydrogenase (EC 1.1.1.3). Genes: FD41_GL002642 (X0PJR3)
  L-homoserine + NADP(+) = L-aspartate 4-semialdehyde + NADPH + H(+) [RHEA:15761]
Step 4 of 5: homoserine kinase (EC 2.7.1.39). Genes: thrB (FD41_GL002144, X0PBA0), thrB (FD41_GL002644, A0A0R1VUE3)
  L-homoserine + ATP = O-phospho-L-homoserine + ADP + H(+) [RHEA:13985]
Step 5 of 5: threonine synthase (EC 4.2.3.1). Genes: FD41_GL002643 (X0PBU0)
  O-phospho-L-homoserine + H2O = L-threonine + phosphate [RHEA:10840]
